Monobactam biosynthesis - Pseudoxanthomonas japonensis
KEGG pathway pjp00261
Organism: Pseudoxanthomonas japonensis (Prokaryotes > Bacteria > other Gammaproteobacteria > Pseudoxanthomonas)
Derived from the reference map by orthology, which does not show that the pathway is active here.
Only part of this genome's gene assignments is listed here.
Class: Metabolism > Biosynthesis of other secondary metabolites

Reactions
  L-Aspartate => 4-Phospho-L-aspartate. ATP + L-Aspartate <=> ADP + 4-Phospho-L-aspartate (R00480, EC 2.7.2.4). Catalysed by bifunctional aspartokinase / homoserine dehydrogenase 1: thrA (LAG73_09830); bifunctional diaminopimelate decarboxylase / aspartate kinase: LAG73_03180.
  Sulfate => Adenylyl sulfate. ATP + Sulfate <=> Diphosphate + Adenylyl sulfate (R00529, EC 2.7.7.4). Catalysed by bifunctional enzyme CysN/CysC: cysN (LAG73_02050); sulfate adenylyltransferase subunit 2: cysD (LAG73_02045).
  Pyruvate + L-Aspartate 4-semialdehyde => (2S,4S)-4-Hydroxy-2,3,4,5-tetrahydrodipicolinate. L-Aspartate 4-semialdehyde + Pyruvate <=> (2S,4S)-4-Hydroxy-2,3,4,5-tetrahydrodipicolinate + H2O (R10147, EC 4.3.3.7). Catalysed by 4-hydroxy-tetrahydrodipicolinate synthase: dapA (LAG73_04825).
  (2S,4S)-4-Hydroxy-2,3,4,5-tetrahydrodipicolinate => 2,3,4,5-Tetrahydrodipicolinate. 2,3,4,5-Tetrahydrodipicolinate + NAD+ + H2O <=> (2S,4S)-4-Hydroxy-2,3,4,5-tetrahydrodipicolinate + NADH + H+ (R04198, EC 1.17.1.8). Catalysed by 4-hydroxy-tetrahydrodipicolinate reductase: dapB (LAG73_06710).
  (2S,4S)-4-Hydroxy-2,3,4,5-tetrahydrodipicolinate => 2,3,4,5-Tetrahydrodipicolinate. 2,3,4,5-Tetrahydrodipicolinate + NADP+ + H2O <=> (2S,4S)-4-Hydroxy-2,3,4,5-tetrahydrodipicolinate + NADPH + H+ (R04199, EC 1.17.1.8). Catalysed by 4-hydroxy-tetrahydrodipicolinate reductase: dapB.

Other genes on the map
  LAG73_05050: aspartate-semialdehyde dehydrogenase [K00133; EC 1.2.1.11]
